Organism: Brassica oleracea
Source: PlantRegMap (part 1 of 2)

Genes with the motif in their promoter (2911):
LOC106337180, LOC106293563, LOC106314788, LOC106312460, LOC106310169, LOC106301161, LOC106308304, LOC106342091, TRNAC-GCA, LOC106306449, LOC106327371, LOC106342345, LOC106338884, LOC106316667, LOC106338370, LOC106344568, LOC106330547, LOC106326671, LOC106300423, LOC106329367, LOC106300115, LOC106344383, LOC106311746, LOC106321854, LOC106306216,
LOC106326842, LOC106318592, LOC106340298, LOC106330046, LOC106339319, LOC106335150, LOC106306127, LOC106295030, LOC106307913, LOC106320791, LOC106293604, LOC106324215, LOC106317210, LOC106319932, LOC106321387, LOC106335310, LOC106333941, LOC106326555, LOC106304909, LOC106324081, LOC106311636, LOC106295622, LOC106344716, LOC106338012, LOC106326329,
LOC106329284, LOC106332973, LOC106308732, LOC106332090, LOC106294928, LOC106344644, LOC106309687, LOC106306170, LOC106337860, LOC106335795, LOC106341935, LOC106316661, LOC106323125, LOC106298917, LOC106330593, LOC106298665, LOC106339303, LOC106324766, LOC106306547, LOC106327025, LOC106336505, LOC106338035, LOC106313292, LOC106341868, LOC106314696,
LOC106320667, LOC106296642, LOC106307463, LOC106315907, LOC106293409, LOC106329860, LOC106337877, LOC106333580, LOC106333330, LOC106337822, LOC106335276, LOC106343603, LOC106325812, LOC106323706, LOC106330290, LOC106293126, LOC106331691, LOC106299797, LOC106314570, LOC106335098, LOC106314381, LOC106305739, LOC106304167, LOC106312555, LOC106329315,
LOC106330880, LOC106321311, LOC106313902, LOC106338966, LOC106329556, LOC106339793, LOC106323774, LOC106300502, LOC106299651, LOC106331231, LOC106328998, LOC106293711, LOC106341454, LOC106316530, LOC106311826, LOC106313071, LOC106341232, LOC106319268, LOC106302847, LOC106318549, LOC106321620, LOC106335284, LOC106343515, LOC106319043, LOC106327932,
LOC106309142, LOC106342114, LOC106327392, LOC106294201, LOC106329269, LOC106325138, LOC106312590, LOC106299571, LOC106301687, LOC106323329, LOC106320537, LOC106338805, LOC106341528, LOC106310275, LOC106313381, LOC106337836, LOC106307418, LOC106296934, LOC106314238, LOC106303485, LOC106313512, LOC106299580, LOC106292836, LOC106296682, LOC106314868,
LOC106307579, LOC106334328, LOC106323978, LOC106327497, LOC106317288, LOC106319968, LOC106335427, LOC106337901, LOC106318791, LOC106336379, LOC106331674, LOC106308495, LOC106317718, LOC106297465, LOC106337808, LOC106327173, LOC106320118, LOC106318021, LOC106340436, LOC106331007, LOC106330619, LOC106298730, LOC106320901, LOC106293249, LOC106304956,
LOC106343143, TRNAI-AAU, LOC106337883, LOC106292186, LOC106293274, LOC106303322, LOC106341296, LOC106317905, LOC106340639, LOC106299055, LOC106298401, LOC106310857, LOC106331138, LOC106309856, LOC106343717, LOC106323870, LOC106317213, LOC106345112, LOC106339733, LOC106342595, LOC106333984, LOC106337797, LOC106307653, LOC106296147, LOC106329683,
LOC106302939, LOC106339462, LOC106343109, LOC106326204, LOC106326402, LOC106323921, LOC106343212, LOC106296826, LOC106331490, LOC106327554, LOC106307267, LOC106310793, LOC106330827, LOC106303721, LOC106319083, LOC106319575, LOC106295968, LOC106323964, LOC106342518, LOC106318685, LOC106318720, LOC106314599, LOC106302116, LOC106344925, LOC106298118,
LOC106324655, LOC106309566, LOC106332602, LOC106304032, LOC106317469, LOC106318887, LOC106311642, LOC106343869, LOC106337307, LOC106318126, LOC106325851, LOC106337113, LOC106337471, LOC106339065, LOC106311936, LOC106295634, LOC106332329, LOC106311884, LOC106330543, LOC106331122, LOC106330475, LOC106341823, LOC106317183, LOC106341723, LOC106336956,
LOC106329787, LOC106292601, LOC106320082, LOC106344270, LOC106327524, LOC106309459, LOC106340103, LOC106299758, LOC106337118, LOC106321038, LOC106307592, LOC106313392, LOC106338846, LOC106325011, LOC106299790, LOC106308928, LOC106336977, LOC106294886, LOC106307993, LOC106313521, LOC106337022, LOC106303258, LOC106293154, LOC106312194, LOC106338679,
LOC106339773, TRNAT-UGU, LOC106342409, LOC106339954, LOC106333212, LOC106309751, LOC106329961, LOC106306105, LOC106334719, LOC106298603, LOC106335340, LOC106339061, LOC106327509, LOC106314155, LOC106330840, LOC106338901, LOC106315837, LOC106324021, LOC106294407, LOC106302457, LOC106304183, LOC106332752, LOC106315813, LOC106303709, LOC106319139,
LOC106330285, LOC106326975, LOC106320753, LOC106338459, LOC106314785, LOC106318844, LOC106325936, LOC106331221, LOC106338214, LOC106320201, LOC106296848, LOC106295485, LOC106335925, LOC106336018, LOC106310066, LOC106300797, LOC106294698, LOC106304895, LOC106326807, LOC106334024, LOC106335036, LOC106342604, LOC106335653, LOC106304970, LOC106309980,
LOC106330693, LOC106315181, LOC106330390, LOC106344686, LOC106325775, LOC106309554, LOC106294352, LOC106318986, LOC106307619, LOC106305670, LOC106343849, LOC106320902, LOC106312438, LOC106333641, LOC106320447, LOC106306584, LOC106304633, LOC106297867, LOC106325836, LOC106296216, LOC106299887, LOC106313551, LOC106332618, LOC106296652, LOC106303699,
LOC106299105, LOC106343475, LOC106321433, LOC106312774, LOC106339381, LOC106296881, LOC106313257, LOC106299699, LOC106297356, LOC106318427, LOC106318872, LOC106292932, LOC106306808, LOC106293155, LOC106294703, LOC106325767, LOC106321448, LOC106298618, LOC106305011, LOC106313916, LOC106318459, LOC106298592, LOC106330726, LOC106310796, LOC106308510,
LOC106306123, LOC106305942, LOC106319494, LOC106327835, LOC106304531, LOC106293846, LOC106326118, LOC106315106, LOC106304079, LOC106305765, LOC106330950, LOC106319861, LOC106338210, LOC106309289, LOC106312146, LOC106332115, LOC106301472, LOC106314669, LOC106327249, LOC106320393, LOC106324547, LOC106312300, LOC106320980, LOC106327270, LOC106317735,
LOC106328811, LOC106316534, LOC106338170, LOC106326013, LOC106336943, LOC106315377, LOC106333586, LOC106295785, LOC106296333, LOC106308525, LOC106328624, LOC106330560, LOC106294483, LOC106328104, LOC106326876, LOC106320073, LOC106297003, LOC106299556, LOC106334929, LOC106302949, LOC106342761, LOC106309639, LOC106305671, LOC106338288, LOC106328580,
LOC106305655, LOC106292929, LOC106340352, LOC106315420, LOC106308742, LOC106297901, LOC106310581, LOC106304793, LOC106335247, LOC106344816, LOC106329127, LOC106296876, LOC106294587, LOC106323719, LOC106335301, LOC106336192, LOC106305110, LOC106295598, LOC106293232, LOC106327341, LOC106335137, LOC106307617, LOC106294507, LOC106341543, LOC106309972,
LOC106293793, LOC106315836, LOC106337478, LOC106328758, LOC106339911, LOC106311474, orf108a, LOC106328070, LOC106312192, LOC106294842, LOC106297711, LOC106332409, LOC106306236, LOC106332912, LOC106330283, LOC106343642, LOC106308714, LOC106297854, LOC106327523, LOC106304678, LOC106292722, LOC106316713, LOC106341691, LOC106342230, LOC106293031,
LOC106338048, LOC106329886, LOC106310755, LOC106322338, LOC106321206, LOC106322784, LOC106303183, LOC106342594, LOC106319570, LOC106332268, LOC106296298, LOC106309187, LOC106307739, LOC106319385, LOC106338093, LOC106315756, LOC106294913, LOC106301564, LOC106326376, LOC106294386, LOC106303480, LOC106332677, LOC106315116, LOC106330424, LOC106327366,
LOC106302397, LOC106331987, LOC106315005, LOC106310551, LOC106303051, LOC106305579, TRNAS-AGA, LOC106318517, LOC106330981, LOC106300453, LOC106299508, LOC106331641, LOC106330946, LOC106326828, LOC106294098, LOC106309293, LOC106309177, LOC106323652, LOC106339392, LOC106338143, LOC106321257, LOC106301983, LOC106319456, LOC106306675, TRNAS-UGA,
LOC106295123, LOC106342500, LOC106302239, LOC106309088, LOC106317468, LOC106323055, LOC106318831, LOC106295873, LOC106295004, LOC106296064, LOC106294678, LOC106312948, LOC106314805, LOC106311431, LOC106330924, LOC106299046, LOC106338413, LOC106339978, LOC106343824, LOC106331306, LOC106299868, LOC106336463, LOC106323163, LOC106313189, LOC106312263,
LOC106322215, LOC106320869, LOC106300036, LOC106304280, LOC106309596, LOC106322428, LOC106298209, LOC106336151, LOC106301022, LOC106327335, LOC106313415, LOC106340269, LOC106305935, LOC106323074, LOC106301638, LOC106294213, LOC106336226, LOC106299924, LOC106345114, LOC106330069, LOC106319788, LOC106341601, LOC106306730, LOC106307918, LOC106315979,
LOC106303345, LOC106294334, LOC106324605, LOC106308895, LOC106337658, LOC106332433, LOC106302192, LOC106344750, LOC106309574, LOC106303060, LOC106322327, LOC106295661, LOC106333959, LOC106292838, LOC106295244, LOC106315318, LOC106319619, LOC106321189, LOC106295243, LOC106320214, LOC106328600, LOC106301430, LOC106339547, LOC106295329, LOC106304150,
LOC106331093, LOC106312155, LOC106292266, LOC106295478, LOC106332533, LOC106319282, LOC106308619, LOC106303615, LOC106308369, LOC106323606, LOC106343698, LOC106302015, LOC106303059, LOC106307690, LOC106336636, LOC106312010, LOC106335067, LOC106300724, LOC106313090, LOC106305006, LOC106306455, LOC106331620, LOC106317607, LOC106318538, LOC106334846,
LOC106305161, LOC106320464, LOC106326350, LOC106300068, LOC106315773, LOC106320639, LOC106322509, orf116, LOC106306737, LOC106307197, LOC106320785, LOC106331214, LOC106311561, LOC106308760, LOC106314000, LOC106337055, LOC106308811, LOC106315884, LOC106318493, LOC106322473, LOC106343937, LOC106294005, LOC106312708, LOC106342199, LOC106292499,
LOC106340207, LOC106299328, LOC106306299, LOC106302809, LOC106303525, LOC106336055, LOC106328717, LOC106311380, LOC106311716, LOC106329761, LOC106341946, LOC106298645, LOC106310092, LOC106340433, LOC106307302, LOC106301663, LOC106317741, LOC106301319, LOC106342298, LOC106338869, LOC106293624, LOC106318358, LOC106311994, LOC106295230, LOC106312191,
LOC106297712, LOC106300387, LOC106318035, LOC106294657, LOC106326936, LOC106342376, LOC106314621, LOC106298307, LOC106320423, LOC106297902, LOC106344307, LOC106316153, LOC106302561, LOC106319261, LOC106329810, LOC106333809, LOC106311114, LOC106309466, LOC106341386, LOC106309012, LOC106303100, LOC106336319, LOC106344655, LOC106303273, LOC106319346,
LOC106311342, LOC106336220, LOC106316432, LOC106295058, LOC106342415, LOC106303759, LOC106310409, LOC106295935, LOC106308402, LOC106335454, LOC106337054, LOC106340167, LOC106339161, LOC106306038, LOC106304692, LOC106295071, LOC106306020, LOC106343862, LOC106310994, LOC106304641, LOC106292596, LOC106295391, LOC106336075, LOC106336364, LOC106312256,
LOC106329306, LOC106320021, LOC106305934, LOC106328652, LOC106306099, LOC106330650, LOC106332850, LOC106307308, LOC106319087, LOC106308424, LOC106303199, LOC106323875, LOC106317259, LOC106308674, LOC106296141, LOC106305979, LOC106301452, LOC106298996, LOC106315926, LOC106335246, LOC106341160, LOC106338047, LOC106293553, LOC106302773, LOC106328849,
LOC106334171, LOC106297160, LOC106333759, LOC106318678, LOC106323415, LOC106316876, LOC106336656, LOC106339638, LOC106324525, LOC106320738, LOC106309284, LOC106324600, LOC106322818, LOC106334489, LOC106334704, LOC106298408, LOC106311500, LOC106324412, LOC106308689, LOC106303828, LOC106315379, LOC106328759, LOC106320174, LOC106320587, LOC106337261,
LOC106310091, LOC106344026, LOC106299166, LOC106344946, LOC106302460, LOC106316092, LOC106342015, LOC106344685, LOC106312391, LOC106300145, LOC106316398, LOC106322238, LOC106306720, LOC106326343, LOC106340077, LOC106310794, LOC106308511, LOC106322853, LOC106345057, LOC106324939, LOC106293241, LOC106338238, LOC106330561, LOC106310059, LOC106327465,
LOC106341960, LOC106295113, LOC106324042, LOC106315294, LOC106333863, LOC106295374, LOC106297911, LOC106334053, LOC106345116, LOC106307277, LOC106306414, LOC106305750, LOC106311454, LOC106333005, LOC106338089, LOC106296137, LOC106312110, LOC106306268, LOC106322302, LOC106316111, LOC106304814, LOC106343037, LOC106297768, LOC106318656, LOC106337691,
LOC106336234, LOC106335817, LOC106318936, LOC106336251, LOC106342016, LOC106334891, LOC106324061, LOC106309487, LOC106303175, LOC106295791, LOC106296473, LOC106338640, LOC106324966, LOC106294458, LOC106330191, LOC106318242, LOC106318304, LOC106322197, LOC106306588, LOC106329161, LOC106323642, LOC106305136, LOC106295590, LOC106300302, LOC106314217,
LOC106339071, LOC106326010, LOC106330447, LOC106322634, LOC106293676, LOC106300226, LOC106307003, LOC106321609, LOC106329951, LOC106308425, LOC106323271, LOC106296913, LOC106302011, LOC106342214, LOC106306697, LOC106305400, LOC106297386, LOC106334079, LOC106320844, LOC106322847, LOC106340078, LOC106328946, LOC106340012, LOC106320034, LOC106320385,
LOC106307263, LOC106299265, LOC106298508, LOC106317522, LOC106344382, LOC106327470, LOC106335361, LOC106309004, LOC106321064, LOC106335306, LOC106340899, LOC106306703, LOC106295301, LOC106306671, LOC106326588, LOC106315608, LOC106308513, LOC106341559, LOC106331058, LOC106341228, LOC106324133, LOC106312095, LOC106296722, LOC106332898, LOC106295668,
LOC106308091, LOC106299040, LOC106295211, LOC106335028, LOC106342496, LOC106324409, LOC106295875, LOC106311567, LOC106305842, LOC106312621, LOC106336462, LOC106330162, LOC106313652, LOC106324603, LOC106327963, LOC106338535, LOC106335939, LOC106294514, LOC106330372, LOC106322678, LOC106312262, LOC106320796, LOC106308673, LOC106336825, LOC106319051,
LOC106300649, LOC106315482, LOC106296933, LOC106331791, LOC106320527, LOC106317977, LOC106320396, LOC106303447, LOC106293091, TRNAL-CAA, LOC106297218, LOC106302761, LOC106301418, LOC106305168, LOC106329789, LOC106294834, LOC106311485, LOC106342190, LOC106330106, LOC106306249, LOC106339407, LOC106332755, LOC106316810, LOC106326965, LOC106334949,
LOC106342508, LOC106312457, LOC106317008, LOC106293034, LOC106337843, LOC106336667, LOC106337293, LOC106341003, LOC106313575, LOC106304750, LOC106299643, LOC106343510, LOC106297354, LOC106319168, LOC106331598, LOC106311580, LOC106294889, LOC106300676, LOC106320215, LOC106324733, LOC106334300, LOC106303240, LOC106296537, LOC106307256, LOC106298773,
LOC106344592, LOC106343108, LOC106341237, LOC106327669, LOC106293562, LOC106295470, LOC106306114, LOC106297792, LOC106309988, LOC106334249, LOC106310224, LOC106343951, LOC106324103, LOC106334393, LOC106321233, LOC106305453, LOC106304719, LOC106307173, LOC106321193, LOC106318418, LOC106300831, LOC106309348, LOC106343517, LOC106327292, LOC106309756,
LOC106321802, LOC106304562, LOC106299992, LOC106336720, LOC106322166, LOC106341405, LOC106319893, LOC106342435, LOC106327822, LOC106328566, LOC106309074, LOC106298489, LOC106336976, LOC106295309, LOC106330709, LOC106345123, LOC106340550, LOC106324451, LOC106307183, LOC106301830, LOC106304151, LOC106338996, LOC106300034, LOC106336184, LOC106297679,
LOC106338406, LOC106314432, LOC106296508, LOC106337646, LOC106306546, LOC106301961, LOC106305212, LOC106297545, LOC106334430, LOC106341572, LOC106297903, LOC106312380, LOC106296324, LOC106299653, LOC106340499, LOC106299306, LOC106308018, LOC106293461, LOC106313691, LOC106312885, LOC106311412, LOC106298178, LOC106337287, LOC106319258, LOC106332513,
LOC106300506, LOC106340397, LOC106303918, LOC106299740, LOC106307078, LOC106320497, LOC106325669, LOC106300563, LOC106335182, LOC106326613, LOC106330360, LOC106319205, LOC106294103, LOC106293003, LOC106338933, LOC106323983, LOC106305824, LOC106306605, LOC106304125, LOC106295763, LOC106302647, LOC106303148, LOC106342401, LOC106300037, LOC106324450,
LOC106321272, LOC106312834, LOC106310531, LOC106318049, LOC106317063, LOC106324499, LOC106314760, LOC106323569, LOC106318214, LOC106308629, LOC106312414, LOC106304176, LOC106303863, LOC106344509, LOC106306673, LOC106311715, LOC106307210, LOC106325680, LOC106293060, LOC106343496, LOC106298830, LOC106336352, LOC106333272, LOC106342691, LOC106296399,
LOC106314843, LOC106294926, LOC106335787, LOC106328981, LOC106329445, LOC106320240, LOC106339284, LOC106320516, LOC106337680, LOC106297614, LOC106303083, LOC106292196, LOC106309673, LOC106321303, LOC106292795, LOC106324153, LOC106320888, LOC106301136, LOC106321863, LOC106311559, LOC106320716, LOC106329382, LOC106330203, LOC106298303, LOC106292341,
LOC106327592, LOC106343990, LOC106333884, LOC106324045, LOC106318298, LOC106332144, LOC106327321, LOC106336107, LOC106335228, LOC106327758, LOC106303226, LOC106340431, LOC106304566, LOC106302355, LOC106328305, LOC106343370, LOC106295041, LOC106340175, LOC106338044, LOC106316631, LOC106321386, LOC106317731, LOC106300127, LOC106335428, LOC106321106,
LOC106332315, LOC106339394, LOC106334529, LOC106324181, LOC106330742, LOC106342738, LOC106326410, TRNAQ-CUG, LOC106336010, LOC106297209, LOC106295006, LOC106319691, LOC106336929, LOC106294220, LOC106319755, LOC106319951, LOC106300277, LOC106301533, LOC106305518, LOC106312301, LOC106318550, LOC106342029, LOC106332945, LOC106338915, LOC106313444,
LOC106332031, LOC106292885, LOC106293807, LOC106340799, LOC106338902, LOC106306400, LOC106339298, LOC106327177, LOC106342892, LOC106309823, LOC106342404, LOC106318439, LOC106337488, LOC106342279, LOC106339162, LOC106300121, LOC106302084, LOC106313942, LOC106331966, LOC106318867, LOC106323374, LOC106329096, LOC106322708, LOC106308545, LOC106301231,
LOC106327946, LOC106333610, LOC106338724, LOC106343988, LOC106299125, LOC106292423, LOC106344944, LOC106316838, LOC106320547, LOC106324178, LOC106324819, LOC106309680, TRNAY-GUA, LOC106310875, LOC106342068, LOC106297219, LOC106322497, LOC106295240, LOC106339465, LOC106316906, LOC106302972, LOC106314838, LOC106320508, LOC106318313, LOC106319273,
LOC106309671, LOC106309697, LOC106322534, LOC106298453, LOC106337492, LOC106310134, LOC106307062, LOC106344662, LOC106335752, LOC106319210, LOC106327684, LOC106311756, LOC106321503, LOC106293296, LOC106336004, LOC106306214, LOC106292258, LOC106338171, LOC106308116, LOC106340266, LOC106313258, LOC106296197, LOC106343147, LOC106310558, LOC106339281,
LOC106327295, LOC106338768, LOC106292558, LOC106315133, LOC106331071, LOC106344825, LOC106331595, LOC106313881, LOC106344583, LOC106300211, LOC106314748, LOC106293780, LOC106294156, LOC106327951, LOC106314109, LOC106303039, LOC106331813, LOC106320957, LOC106296559, LOC106296794, LOC106295510, LOC106301619, LOC106331593, LOC106297515, LOC106302065,
LOC106338058, LOC106312667, LOC106339810, LOC106314125, LOC106293463, LOC106306629, LOC106336410, TRNAE-CUC, LOC106311502, LOC106316786, LOC106324548, LOC106298071, LOC106321019, LOC106328432, LOC106313772, LOC106344570, LOC106331790, LOC106312858, LOC106340702, LOC106312173, LOC106298380, LOC106343725, LOC106312145, LOC106326668, LOC106337807,
LOC106313380, LOC106300663, LOC106317754, LOC106322823, LOC106306696, LOC106319658, LOC106310100, LOC106339431, LOC106341707, LOC106333795, LOC106307129, LOC106315213, LOC106303094, LOC106313806, LOC106299564, LOC106293715, LOC106315537, LOC106323531, LOC106316564, orf101b, LOC106306953, LOC106318739, LOC106338515, LOC106315825, LOC106312472,
LOC106324589, LOC106319303, LOC106304946, LOC106317246, LOC106336153, LOC106330182, LOC106329926, LOC106341978, LOC106342541, LOC106292945, LOC106315009, LOC106293686, LOC106327991, LOC106318350, LOC106320293, LOC106345036, LOC106335064, LOC106331276, LOC106319963, LOC106344032, LOC106333224, LOC106328214, LOC106305956, LOC106292199, LOC106311519,
LOC106319513, LOC106312257, LOC106302803, LOC106321061, LOC106295290, LOC106315945, LOC106329686, LOC106344497, LOC106296052, LOC106299164, LOC106323298, LOC106325861, trnI, LOC106323916, LOC106297717, LOC106324023, LOC106334460, LOC106319554, LOC106297352, LOC106299217, LOC106307338, LOC106340878, LOC106318894, LOC106315176, LOC106331983,
LOC106343815, LOC106344282, LOC106293653, LOC106298690, LOC106338086, LOC106329630, LOC106331487, LOC106315890, LOC106297010, LOC106342949, LOC106309627, LOC106304109, LOC106302327, LOC106319549, LOC106332285, LOC106342024, LOC106292616, LOC106315281, LOC106331123, LOC106320620, LOC106299593, LOC106304301, LOC106309307, LOC106323391, LOC106336640,
LOC106336047, LOC106331569, LOC106343961, LOC106343234, LOC106320355, LOC106317633, LOC106308911, LOC106322096, LOC106344396, LOC106315023, LOC106337649, LOC106300882, LOC106297864, LOC106302634, LOC106317000, LOC106309669, LOC106299163, LOC106340658, LOC106319320, LOC106341494, LOC106308708, LOC106336459, LOC106309055, LOC106314993, LOC106342327,
LOC106335075, LOC106337555, LOC106303393, LOC106321525, LOC106301867, LOC106343903, LOC106341201, LOC106297362, LOC106297908, LOC106294268, LOC106328552, LOC106330787, LOC106331469, LOC106314683, LOC106329690, LOC106340080, LOC106322928, LOC106326562, LOC106332990, LOC106312543, LOC106330495, LOC106339956, LOC106330898, LOC106308541, LOC106306300,
LOC106303473, LOC106296452, LOC106336314, LOC106339197, LOC106307096, LOC106333017, LOC106310782, LOC106320037, LOC106324257, LOC106298053, LOC106336675, LOC106332058, LOC106330973, LOC106309681, LOC106315809, LOC106314636, LOC106309495, LOC106298551, LOC106332594, LOC106295905, LOC106328292, LOC106300716, LOC106338705, LOC106310368, LOC106300540

Regulon: LOC106340633 targets
